Pathway: Ubiquinone and other terpenoid-quinone biosynthesis - Paracoccus stylophorae
KEGG pathway pstl00130
Organism: Paracoccus stylophorae (Prokaryotes > Bacteria > Alphaproteobacteria > Paracoccus)
Genes are placed on KEGG's reference pathway by orthology. The organism may not use every step.
Class: Metabolism > Metabolism of cofactors and vitamins

[Ubiquinone biosynthesis, prokaryotes, chorismate (+ polyprenyl-PP) => ubiquinol (module M00117, partly present)]
(1) Chorismate <=> 4-Hydroxybenzoate. Reaction R01302. No gene is listed for this step.
(2) 4-Hydroxybenzoate + all-trans-Polyprenyl diphosphate => 4-Hydroxy-3-polyprenylbenzoate. all-trans-Polyprenyl diphosphate + 4-Hydroxybenzoate <=> 4-Hydroxy-3-polyprenylbenzoate + Diphosphate (R05000, EC 2.5.1.39). Catalysed by 4-hydroxybenzoate polyprenyltransferase: JHW45_14080.
(3) 4-Hydroxy-3-polyprenylbenzoate => 2-Polyprenylphenol. Reaction R04985. No gene is listed for this step.
(4) 2-Polyprenylphenol => 2-Polyprenyl-6-hydroxyphenol. Reaction R08768. No gene is listed for this step.
(5) 2-Polyprenyl-6-hydroxyphenol => 2-Polyprenyl-6-methoxyphenol. 2-Polyprenyl-6-hydroxyphenol + S-Adenosyl-L-methionine <=> 2-Polyprenyl-6-methoxyphenol + S-Adenosyl-L-homocysteine (R08769, EC 2.1.1.222). Catalysed by 2-polyprenyl-6-hydroxyphenyl methylase / 3-demethylubiquinone-9 3-methyltransferase: ubiG (JHW45_14745).
(6) 2-Polyprenyl-6-methoxyphenol => 2-Methoxy-6-all-trans-polyprenyl-1,4-benzoquinol. 2-Polyprenyl-6-methoxyphenol + Oxygen <=> 2-Methoxy-6-all-trans-polyprenyl-1,4-benzoquinol + H2O (R12658, EC 1.14.13.-). Catalysed by 2-octaprenyl-6-methoxyphenol hydroxylase: JHW45_16080, JHW45_02675.
(7) 2-Methoxy-6-all-trans-polyprenyl-1,4-benzoquinol => 5-Methoxy-2-methyl-3-(all-trans-polyprenyl)benzene-1,4-diol. S-Adenosyl-L-methionine + 2-Methoxy-6-all-trans-polyprenyl-1,4-benzoquinol <=> S-Adenosyl-L-homocysteine + 5-Methoxy-2-methyl-3-(all-trans-polyprenyl)benzene-1,4-diol (R09737, EC 2.1.1.201). Catalysed by demethylmenaquinone methyltransferase / 2-methoxy-6-polyprenyl-1,4-benzoquinol methylase: ubiE (JHW45_17760).
(8) 5-Methoxy-2-methyl-3-(all-trans-polyprenyl)benzene-1,4-diol => 3-Demethylubiquinol. Reaction R12067. No gene is listed for this step.
(9) 3-Demethylubiquinol => Ubiquinol. S-Adenosyl-L-methionine + 3-Demethylubiquinol <=> S-Adenosyl-L-homocysteine + Ubiquinol (R12657, EC 2.1.1.64). Catalysed by 2-polyprenyl-6-hydroxyphenyl methylase / 3-demethylubiquinone-9 3-methyltransferase: ubiG.

[Further reactions]
- Demethylmenaquinol => Menaquinol. Demethylmenaquinol + S-Adenosyl-L-methionine <=> Menaquinol + S-Adenosyl-L-homocysteine (R09736, EC 2.1.1.163). Catalysed by demethylmenaquinone methyltransferase / 2-methoxy-6-polyprenyl-1,4-benzoquinol methylase: ubiE.
- Phylloquinone => Phylloquinol. Phylloquinone + NADH + H+ <=> Phylloquinol + NAD+ (R03816, EC 1.6.5.2). Catalysed by NAD(P)H dehydrogenase (quinone): wrbA (JHW45_08075), wrbA (JHW45_14330), wrbA (JHW45_15655).
- Menaquinone => Menaquinol. Menaquinone + H+ + NADH <=> Menaquinol + NAD+ (R02964, EC 1.6.5.2). Catalysed by NAD(P)H dehydrogenase (quinone): wrbA.
- 3-(4-Hydroxyphenyl)pyruvate => Homogentisate. 3-(4-Hydroxyphenyl)pyruvate + Oxygen <=> Homogentisate + CO2 (R02521, EC 1.13.11.27). Catalysed by 4-hydroxyphenylpyruvate dioxygenase: hppD (JHW45_12630).
- 4-Hydroxybenzoyl-CoA => 4-Hydroxybenzoate. 4-Hydroxybenzoyl-CoA + H2O <=> 4-Hydroxybenzoate + CoA (R01301, EC 3.1.2.23). Catalysed by 4-hydroxybenzoyl-CoA thioesterase: JHW45_16485.
- 2-Polyprenyl-6-methoxyphenol + Oxygen <=> 2-Polyprenyl-6-methoxy-1,4-benzoquinone + H2O (R08773, EC 1.14.13.-). Catalysed by 2-octaprenyl-6-methoxyphenol hydroxylase: JHW45_16080, JHW45_02675.
- 2-Polyprenyl-6-methoxy-1,4-benzoquinone + S-Adenosyl-L-methionine <=> 2-Polyprenyl-3-methyl-6-methoxy-1,4-benzoquinone + S-Adenosyl-L-homocysteine (R08774). Catalysed by demethylmenaquinone methyltransferase / 2-methoxy-6-polyprenyl-1,4-benzoquinol methylase: ubiE.
